Mismatch repair - Staphylococcus lutrae
KEGG pathway slz03430
Organism: Staphylococcus lutrae (Prokaryotes > Bacteria > Bacilli > Staphylococcus)
Derived from the reference map by orthology, which does not show that the pathway is active here.
Class: Genetic Information Processing > Replication and repair

Genes
- B5P37_10670: DNA mismatch repair protein MutS [K03555]
- B5P37_09765: endonuclease MutS2 [K07456]
- B5P37_10675: DNA mismatch repair protein MutL [K03572]
- B5P37_04880: DNA mismatch repair protein MutH [K03573]
- B5P37_01985: DNA helicase PcrA [K03657; EC 5.6.2.4]
- B5P37_11665: exodeoxyribonuclease VII large subunit [K03601; EC 3.1.11.6]
- B5P37_11660: exodeoxyribonuclease VII small subunit [K03602; EC 3.1.11.6]
- B5P37_00525: single-stranded-DNA-specific exonuclease RecJ [K07462; EC 3.1.-.-]
- B5P37_06175: single-stranded DNA-binding protein [K03111]
- B5P37_02490: single-stranded DNA-binding protein [K03111]
- B5P37_00790: DNA polymerase III subunit alpha [K02337; EC 2.7.7.7]
- polC (B5P37_10475): PolC-type DNA polymerase III [K03763; EC 2.7.7.7]
- B5P37_05960: DNA polymerase III subunit beta [K02338; EC 2.7.7.7]
- B5P37_00290: DNA polymerase III subunit delta [K02340; EC 2.7.7.7]
- B5P37_06720: DNA polymerase III subunit delta' [K02341; EC 2.7.7.7]
- B5P37_01910: DNA polymerase III subunit epsilon [K02342; EC 2.7.7.7]
- ligA (B5P37_01980): DNA ligase (NAD(+)) LigA [K01972; EC 6.5.1.2]
